EMBL GEMs Chlorobaculum parvum NCIB 8327: 4 hydroxyphenylacetate catabolism
Organism: Chlorobaculum parvum NCIB 8327
5 reactions and 2 genes.
The model file names no subsystems; reactions are grouped by the subsystem or pathway that their identifiers have in BiGG, VMH, KEGG or MetaCyc, so a group may be only a fragment of its pathway.

1. 4 hydroxyphenylacetate 3 monooxygenase FADH2, EC 1.14.14.9
   FADH2 + O2 + 4-Hydroxyphenylacetate → FAD + H2O + 3-4-Dihydroxyphenylacetate  (cytosol)
   Genes: WP_012502359.1

2. 3 4 dihydroxyphenylacetate 2 3 dioxygenase, EC 1.13.11.15
   O2 + 3-4-Dihydroxyphenylacetate → H+ + 2-Hydroxy-5-carboxymethylmuconate-Semialdehyde  (cytosol)

3. 5 carboxy 2 oxohept 3 enedioate decarboxylation
   H+ + 5-Carboxy-2-oxohept-3-enedioate → CO2 + 2-Hydroxyhepta-2-4-dienedioate  (cytosol)
   Genes: WP_012502217.1

4. 2hh24dd hydratase
   H2O + 2-Hydroxyhepta-2-4-dienedioate → 4-Hydroxy-2-ketopimelate  (cytosol)

5. 4h2kpi Lyase, EC 4.1.2.52
   4-Hydroxy-2-ketopimelate → Pyruvate + Succinic semialdehyde  (cytosol)

Genes: WP_012502359.1, WP_012502217.1